One subsystem of AGORA2 Alistipes obesi isolate ph8, a genome-scale metabolic model of Alistipes obesi isolate ph8, version 2.01: 15 reactions and 18 genes.

1. aspartate kinase, irreversible
   L-aspartate + ATP => 4-Phospho-L-aspartate + ADP  (cytosol)
   Genes: HGGM_RS04335 or HGGM_RS05275

2. aspartate-semialdehyde dehydrogenase, EC 1.2.1.11
   L-Aspartate 4-semialdehyde + Nicotinamide adenine dinucleotide phosphate + hydrogenphosphate <=> 4-Phospho-L-aspartate + proton + Nicotinamide adenine dinucleotide phosphate - reduced  (cytosol)
   Genes: HGGM_RS05215
   MetaNetX MNXR832

3. Choline sulfate sulfohydrolase, EC 3.1.6.6
   Choline sulfate + Water => Choline + proton + sulfate  (cytosol)
   Genes: HGGM_RS14615
   MetaNetX MNXR1156

4. homoserine dehydrogenase (NADH), EC 1.1.1.3
   L-homoserine + Nicotinamide adenine dinucleotide <=> L-Aspartate 4-semialdehyde + proton + Nicotinamide adenine dinucleotide - reduced  (cytosol)
   Genes: HGGM_RS04335
   MetaNetX MNXR3044

5. homoserine dehydrogenase (NADPH), EC 1.1.1.3
   L-homoserine + Nicotinamide adenine dinucleotide phosphate <=> L-Aspartate 4-semialdehyde + proton + Nicotinamide adenine dinucleotide phosphate - reduced  (cytosol)
   Genes: HGGM_RS04335
   MetaNetX MNXR3045

6. 3-Phospho-D-glycerateNAD+ 2-oxidoreductase, EC 1.1.1.95
   3-Phospho-D-glycerate + Nicotinamide adenine dinucleotide <=> 3-phosphonatooxypyruvate(3-) + proton + Nicotinamide adenine dinucleotide - reduced  (cytosol)
   Genes: HGGM_RS02510 or HGGM_RS01055
   MetaNetX MNXR4184

7. Phosphoserine Transaminase, EC 2.6.1.52
   3-phosphonatooxypyruvate(3-) + L-glutamate => 2-Oxoglutarate + O-Phospho-L-serine  (cytosol)
   Genes: HGGM_RS01050
   Rhea 14332; KEGG R04173; MetaNetX MNXR103225

8. Phosphoserine Phosphatase (L-Serine), EC 3.1.3.3
   Water + O-Phospho-L-serine => hydrogenphosphate + L-serine  (cytosol)
   Genes: HGGM_RS00780
   Rhea 21211; KEGG R00582; MetaNetX MNXR103260

9. Glycine Hydroxymethyltransferase, Reversible, EC 2.1.2.1
   L-serine + 5,6,7,8-Tetrahydrofolate <=> Glycine + Water + 5,10-Methylenetetrahydrofolate  (cytosol)
   Genes: HGGM_RS01600
   Rhea 15484; KEGG R00945; MetaNetX MNXR100142

10. glycine-cleavage complex, EC 1.4.4.2
   Glycine + proton + Lipoylprotein => S-Aminomethyldihydrolipoylprotein + Carbon dioxide  (cytosol)
   Genes: HGGM_RS05615
   MetaNetX MNXR55549

11. glycine cleavage complex, EC 2.1.2.10
   S-Aminomethyldihydrolipoylprotein + 5,6,7,8-Tetrahydrofolate => Dihydrolipolprotein + 5,10-Methylenetetrahydrofolate + Ammonium  (cytosol)
   Genes: HGGM_RS13575 and HGGM_RS05295
   MetaNetX MNXR82977

12. glycine-cleavage complex, EC 1.8.1.4
   Dihydrolipolprotein + Nicotinamide adenine dinucleotide => proton + Lipoylprotein + Nicotinamide adenine dinucleotide - reduced  (cytosol)
   Genes: HGGM_RS00765 or (HGGM_RS05615 and HGGM_RS05295) or unknown genes and HGGM_RS05295)
   MetaNetX MNXR2572

13. glycine C-acetyltransferase, EC 2.3.1.29
   Acetyl-CoA + Glycine <=> L-2-amino-3-oxobutanoic acid + Coenzyme A  (cytosol)
   Genes: HGGM_RS08575 or HGGM_RS08030
   MetaNetX MNXR69171

14. Threonine Synthase, EC 4.2.3.1
   Water + O-phosphonato-L-homoserine(2-) => hydrogenphosphate + L-threonine  (cytosol)
   Genes: HGGM_RS04345 or HGGM_RS01870
   KEGG R01466; MetaNetX MNXR104846

15. L-threonine dehydrogenase, EC 1.1.1.103
   Nicotinamide adenine dinucleotide + L-threonine => L-2-amino-3-oxobutanoic acid + proton + Nicotinamide adenine dinucleotide - reduced  (cytosol)
   Genes: HGGM_RS06160
   MetaNetX MNXR69968

Subsystem: Glycine, serine, alanine, and threonine metabolism